One subsystem of EMBL GEMs Campylobacter insulaenigrae NCTC 12927, a genome-scale metabolic model of Campylobacter insulaenigrae NCTC 12927: 3 reactions and 3 genes.
The model file names no subsystems; reactions are grouped by the subsystem or pathway that their identifiers have in BiGG, VMH, KEGG or MetaCyc, so a group may be only a fragment of its pathway.

1. Acetate kinase, EC 2.7.2.15
   Acetate + ATP <-> Acetyl phosphate + ADP  (cytosol)
   Genes: CINS_RS03065 [WP_039649743_1]

2. Phosphotransacetylase, EC 2.3.1.8
   Acetyl-CoA + Phosphate <-> Acetyl phosphate + CoA  (cytosol)
   Genes: pta [WP_039649741_1]

3. Oxaloacetate decarboxylase, EC 4.1.1.3
   H+ + Oxaloacetate -> CO2 + Pyruvate  (cytosol)
   Genes: CINS_RS05770 [WP_039650640_1]

Subsystem: Pyruvate metabolism